L-cysteine biosynthesis in Cathartes aura

Class: Amino-acid biosynthesis. Proteins placed by automatic annotation (unreviewed entries).

Sub-pathway: L-cysteine from L-homocysteine and L-serine
Step 2 of 2: cystathionine gamma-lyase (EC 4.4.1.1); homocysteine desulfhydrase (EC 4.4.1.2). Genes: N323_12676 (A0A091MES6)
  L,L-cystathionine + H2O = 2-oxobutanoate + L-cysteine + NH4(+) [RHEA:14005]
  L-homocysteine + H2O = 2-oxobutanoate + hydrogen sulfide + NH4(+) + H(+) [RHEA:14501]
  L-cysteine + H2O = hydrogen sulfide + pyruvate + NH4(+) + H(+) [RHEA:24931]
  L-homoserine = 2-oxobutanoate + NH4(+) [RHEA:24923]
  L-selenocystathionine + H2O = L-selenocysteine + 2-oxobutanoate + NH4(+) [RHEA:31151]
